Organism: Zea mays
Source: MapMan bin assignment (PLAZA 5.0)

Genes assigned to this bin (2):
- LOC100125650 (barren inflorescence 2)
- LOC100273930 (uncharacterized LOC100273930)

MapMan bin: Phytohormone action > auxin > transport > polar auxin transport > regulatory kinase (PINOID)
Identifier: 11.2.4.1.2
Parent bin: Phytohormone action > auxin > transport > polar auxin transport
